Lipoprotein biosynthesis (N-acyl transfer) in Acidocella aminolytica 101 = DSM 11237

Class: Protein modification. Proteins placed by automatic annotation (unreviewed entries).

Member: apolipoprotein N-acyltransferase (EC 2.3.1.269). Genes: lnt (Aam_020_066, A0A0D6PCB8)
  N-terminal S-1,2-diacyl-sn-glyceryl-L-cysteinyl-[lipoprotein] + a glycerophospholipid = N-acyl-S-1,2-diacyl-sn-glyceryl-L-cysteinyl-[lipoprotein] + a 2-acyl-sn-glycero-3-phospholipid + H(+) [RHEA:48228]
